Organism: Actinomadura rudentiformis. Proteins placed by automatic annotation (unreviewed entries).

Member: assimilatory sulfite reductase (ferredoxin) (EC 1.8.7.1). Genes: nirB (F8566_47840, A0A6H9Y5W5)
  hydrogen sulfide + 6 oxidized [2Fe-2S]-[ferredoxin] + 3 H2O = sulfite + 6 reduced [2Fe-2S]-[ferredoxin] + 7 H(+) [RHEA:23132]

Pathway: nitrate reduction (assimilation) (nitrogen metabolism) in Actinomadura rudentiformis.
